Organism: Natrinema gari JCM 14663. Proteins placed by automatic annotation (unreviewed entries).

Member: GTP cyclohydrolase IV (EC 3.5.4.39). Genes: mptA (C486_13387, L9YXQ3)
  GTP + H2O = 7,8-dihydroneopterin 2',3'-cyclic phosphate + formate + diphosphate + H(+) [RHEA:25860]
Member: beta-ribofuranosylphenol 5'-phosphate synthase (EC 2.4.2.54). Genes: C486_03499 (L9Z954)
  5-phospho-alpha-D-ribose 1-diphosphate + 4-hydroxybenzoate + H(+) = 4-(beta-D-ribofuranosyl)phenol 5'-phosphate + CO2 + diphosphate [RHEA:48556]

Pathway: 5,6,7,8-tetrahydromethanopterin biosynthesis (cofactor biosynthesis) in Natrinema gari JCM 14663.
